IMP biosynthesis via salvage pathway in Pedobacter puniceus

Class: Purine metabolism. Proteins placed by automatic annotation (unreviewed entries).

Sub-pathway: IMP from hypoxanthine
Step 1 of 1: hypoxanthine phosphoribosyltransferase (EC 2.4.2.8). Genes: hpt (GJJ64_10125, A0A7K0FR26)
  GMP + diphosphate = guanine + 5-phospho-alpha-D-ribose 1-diphosphate [RHEA:25424]
  IMP + diphosphate = hypoxanthine + 5-phospho-alpha-D-ribose 1-diphosphate [RHEA:17973]
